Organism: Glycine max
Source: MapMan bin assignment (MapMan store resource 533)

Genes assigned to this bin (4):
- LOC100783631 (ribose-phosphate pyrophosphokinase 4)
- LOC100799836 (ribose-phosphate pyrophosphokinase 4)
- LOC100812868 (ribose-phosphate pyrophosphokinase 4)
- LOC100814236 (ribose-phosphate pyrophosphokinase 4)

MapMan bin: Amino acid metabolism > glutamate group amino acid biosynthesis > histidine > ribose-phosphate diphosphokinase
Identifier: 4.1.2.1
Parent bin: Amino acid metabolism > glutamate group amino acid biosynthesis > histidine
